# Protein homeostasis > ubiquitin-proteasome system > ubiquitin-fold protein conjugation > Cullin-based ubiquitylation complexes > SKP1-CUL1-FBX (SCF) E3 ubiquitin ligase complexes > F-BOX substrate adaptor activities > substrate adaptor (UFO)

Organism: Arabidopsis thaliana
Source: MapMan bin assignment (MapMan store resource 532)

Genes assigned to this bin (1):
- UFO (F-box family protein)

Identifier: 19.2.2.8.1.4.1
Parent bin: Protein homeostasis > ubiquitin-proteasome system > ubiquitin-fold protein conjugation > Cullin-based ubiquitylation complexes > SKP1-CUL1-FBX (SCF) E3 ubiquitin ligase complexes > F-BOX substrate adaptor activities
